# Purine metabolism - Iodobacter ciconiae
KEGG pathway iod00230
Organism: Iodobacter ciconiae (Prokaryotes > Bacteria > Betaproteobacteria > Iodobacter)
The steps and any description are KEGG's general ones. This genome's genes are matched to them by orthology.
Class: Metabolism > Nucleotide metabolism

[De novo purine biosynthesis, PRPP + glutamine => IMP (module M00048, complete in this genome)]
1. 5-Phospho-alpha-D-ribose 1-diphosphate + L-Glutamine => 5-Phosphoribosylamine. 5-Phosphoribosylamine + Diphosphate + L-Glutamate <=> L-Glutamine + 5-Phospho-alpha-D-ribose 1-diphosphate + H2O (R01072, EC 2.4.2.14). Catalysed by amidophosphoribosyltransferase: EJO50_06910.
2. 5-Phosphoribosylamine => 5'-Phosphoribosylglycinamide. ATP + 5-Phosphoribosylamine + Glycine <=> ADP + Orthophosphate + 5'-Phosphoribosylglycinamide (R04144, EC 6.3.4.13). Catalysed by phosphoribosylamine---glycine ligase: purD (EJO50_11600).
3. 5'-Phosphoribosylglycinamide => 5'-Phosphoribosyl-N-formylglycinamide. 10-Formyltetrahydrofolate + 5'-Phosphoribosylglycinamide <=> Tetrahydrofolate + 5'-Phosphoribosyl-N-formylglycinamide (R04325, EC 2.1.2.2). Catalysed by phosphoribosylglycinamide formyltransferase 1: EJO50_12410. Alternatively: Formate + ATP + 5'-Phosphoribosylglycinamide <=> ADP + Orthophosphate + 5'-Phosphoribosyl-N-formylglycinamide (R06974, EC 6.3.1.21). Catalysed by phosphoribosylglycinamide formyltransferase 2: EJO50_05325.
4. 5'-Phosphoribosyl-N-formylglycinamide => 2-(Formamido)-N1-(5'-phosphoribosyl)acetamidine. ATP + 5'-Phosphoribosyl-N-formylglycinamide + L-Glutamine + H2O <=> ADP + Orthophosphate + 2-(Formamido)-N1-(5'-phosphoribosyl)acetamidine + L-Glutamate (R04463, EC 6.3.5.3). Catalysed by phosphoribosylformylglycinamidine synthase: EJO50_15485.
5. 2-(Formamido)-N1-(5'-phosphoribosyl)acetamidine => Aminoimidazole ribotide. ATP + 2-(Formamido)-N1-(5'-phosphoribosyl)acetamidine <=> ADP + Orthophosphate + Aminoimidazole ribotide (R04208, EC 6.3.3.1). Catalysed by phosphoribosylformylglycinamidine cyclo-ligase: EJO50_12415.
6. Aminoimidazole ribotide => 5-Carboxyamino-1-(5-phospho-D-ribosyl)imidazole. ATP + Aminoimidazole ribotide + HCO3- <=> ADP + Orthophosphate + 5-Carboxyamino-1-(5-phospho-D-ribosyl)imidazole (R07404, EC 6.3.4.18). Catalysed by 5-(carboxyamino)imidazole ribonucleotide synthase: EJO50_14930.
7. 5-Carboxyamino-1-(5-phospho-D-ribosyl)imidazole <=> 1-(5-Phospho-D-ribosyl)-5-amino-4-imidazolecarboxylate (R07405, EC 5.4.99.18). Catalysed by 5-(carboxyamino)imidazole ribonucleotide mutase: purE (EJO50_14940).
8. 1-(5-Phospho-D-ribosyl)-5-amino-4-imidazolecarboxylate <=> 1-(5'-Phosphoribosyl)-5-amino-4-(N-succinocarboxamide)-imidazole. ATP + 1-(5-Phospho-D-ribosyl)-5-amino-4-imidazolecarboxylate + L-Aspartate <=> ADP + Orthophosphate + 1-(5'-Phosphoribosyl)-5-amino-4-(N-succinocarboxamide)-imidazole (R04591, EC 6.3.2.6). Catalysed by phosphoribosylaminoimidazole-succinocarboxamide synthase: EJO50_12195.
9. 1-(5'-Phosphoribosyl)-5-amino-4-(N-succinocarboxamide)-imidazole <=> 1-(5'-Phosphoribosyl)-5-amino-4-imidazolecarboxamide. 1-(5'-Phosphoribosyl)-5-amino-4-(N-succinocarboxamide)-imidazole <=> Fumarate + 1-(5'-Phosphoribosyl)-5-amino-4-imidazolecarboxamide (R04559, EC 4.3.2.2). Catalysed by adenylosuccinate lyase: EJO50_02265.
10. 1-(5'-Phosphoribosyl)-5-amino-4-imidazolecarboxamide => 1-(5'-Phosphoribosyl)-5-formamido-4-imidazolecarboxamide. 10-Formyltetrahydrofolate + 1-(5'-Phosphoribosyl)-5-amino-4-imidazolecarboxamide <=> Tetrahydrofolate + 1-(5'-Phosphoribosyl)-5-formamido-4-imidazolecarboxamide (R04560, EC 2.1.2.3). Catalysed by phosphoribosylaminoimidazolecarboxamide formyltransferase / IMP cyclohydrolase: purH (EJO50_11610).
11. 1-(5'-Phosphoribosyl)-5-formamido-4-imidazolecarboxamide <=> IMP. IMP + H2O <=> 1-(5'-Phosphoribosyl)-5-formamido-4-imidazolecarboxamide (R01127, EC 3.5.4.10). Catalysed by phosphoribosylaminoimidazolecarboxamide formyltransferase / IMP cyclohydrolase: purH.

[Guanine ribonucleotide biosynthesis, IMP => GDP,GTP (module M00050, complete in this genome)]
1. IMP => Xanthosine 5'-phosphate. IMP + NAD+ + H2O <=> Xanthosine 5'-phosphate + NADH + H+ (R01130, EC 1.1.1.205). Catalysed by IMP dehydrogenase: guaB (EJO50_07585).
2. Xanthosine 5'-phosphate => GMP. ATP + Xanthosine 5'-phosphate + Ammonia <=> AMP + Diphosphate + GMP (R01230, EC 6.3.5.2). Catalysed by GMP synthase (glutamine-hydrolysing): EJO50_04830. Alternatively: ATP + Xanthosine 5'-phosphate + L-Glutamine + H2O <=> AMP + Diphosphate + GMP + L-Glutamate (R01231, EC 6.3.5.2). Catalysed by GMP synthase (glutamine-hydrolysing): EJO50_04830.
3. GMP <=> GDP. ATP + GMP <=> ADP + GDP (R00332, EC 2.7.4.8). Catalysed by guanylate kinase: EJO50_01170.
4. GDP <=> GTP. ATP + GDP <=> ADP + GTP (R00330, EC 2.7.4.6). Catalysed by nucleoside-diphosphate kinase: EJO50_05730.

[Adenine ribonucleotide biosynthesis, IMP => ADP,ATP (module M00049, complete in this genome)]
1. IMP => N6-(1,2-Dicarboxyethyl)-AMP. GTP + IMP + L-Aspartate <=> GDP + Orthophosphate + N6-(1,2-Dicarboxyethyl)-AMP (R01135, EC 6.3.4.4). Catalysed by adenylosuccinate synthase: EJO50_05805.
2. N6-(1,2-Dicarboxyethyl)-AMP => AMP. N6-(1,2-Dicarboxyethyl)-AMP <=> Fumarate + AMP (R01083, EC 4.3.2.2). Catalysed by adenylosuccinate lyase: EJO50_02265.
3. AMP <=> ADP. ATP + AMP <=> 2 ADP (R00127, EC 2.7.4.3). Catalysed by adenylate kinase: EJO50_03270.
4. ADP <=> ATP. ATP + NDP <=> ADP + Nucleoside triphosphate (R00331, EC 2.7.4.6). Catalysed by nucleoside-diphosphate kinase: EJO50_05730.

[Deoxyribonucleotide biosynthesis, ADP/GDP/CDP/UDP => dATP/dGTP/dCTP/dUTP (module M00053, complete in this genome)]
1. ADP => dADP. dADP + Thioredoxin disulfide + H2O <=> Thioredoxin + ADP (R02017, EC 1.17.4.1). Catalysed by ribonucleoside-diphosphate reductase alpha chain: EJO50_00830, EJO50_09325; ribonucleoside-diphosphate reductase beta chain: EJO50_00850.
2. dADP <=> dATP. ATP + dADP <=> ADP + dATP (R01137, EC 2.7.4.6). Catalysed by nucleoside-diphosphate kinase: EJO50_05730.
3. New starting compound: GDP => dGDP. dGDP + Thioredoxin disulfide + H2O <=> GDP + Thioredoxin (R02019, EC 1.17.4.1). Catalysed by ribonucleoside-diphosphate reductase alpha chain: EJO50_00830, EJO50_09325; ribonucleoside-diphosphate reductase beta chain: EJO50_00850.
4. dGDP <=> dGTP. ATP + dGDP <=> ADP + dGTP (R01857, EC 2.7.4.6). Catalysed by nucleoside-diphosphate kinase: EJO50_05730.
5. New starting compound: CDP => dCDP. dCDP + Thioredoxin disulfide + H2O <=> Thioredoxin + CDP (R02024, EC 1.17.4.1). Catalysed by ribonucleoside-diphosphate reductase alpha chain: EJO50_00830, EJO50_09325; ribonucleoside-diphosphate reductase beta chain: EJO50_00850.
6. dCDP => dCTP. ATP + dCDP <=> ADP + dCTP (R02326, EC 2.7.4.6). Catalysed by nucleoside-diphosphate kinase: EJO50_05730.
7. New starting compound: UDP => dUDP. dUDP + Thioredoxin disulfide + H2O <=> Thioredoxin + UDP (R02018, EC 1.17.4.1). Catalysed by ribonucleoside-diphosphate reductase alpha chain: EJO50_00830, EJO50_09325; ribonucleoside-diphosphate reductase beta chain: EJO50_00850.
8. dUDP => dUTP. ATP + dUDP <=> ADP + dUTP (R02331, EC 2.7.4.6). Catalysed by nucleoside-diphosphate kinase: EJO50_05730.

[Adenine ribonucleotide degradation, AMP => Urate (module M00958, partly present)]
1. AMP => IMP. Reaction R00181. No gene is listed for this step.
2. IMP => Inosine. IMP + H2O <=> Inosine + Orthophosphate (R01126, EC 3.1.3.5). Catalysed by 5'-nucleotidase: EJO50_08935, EJO50_13905; 5'-nucleotidase: EJO50_14710; 5'/3'-nucleotidase: surE (EJO50_05420).
3. From the substrate of step 1: AMP => Adenosine. AMP + H2O <=> Adenosine + Orthophosphate (R00183, EC 3.1.3.5). Catalysed by 5'-nucleotidase: EJO50_08935, EJO50_13905; 5'-nucleotidase: EJO50_14710; 5'/3'-nucleotidase: surE.
4. Adenosine => Inosine. Adenosine + H2O <=> Inosine + Ammonia (R01560, EC 3.5.4.4). Catalysed by adenosine deaminase: EJO50_16025; purine-nucleoside/S-methyl-5'-thioadenosine phosphorylase / adenosine deaminase: pgeF (EJO50_16600).
5. Inosine <=> Hypoxanthine. Inosine + Orthophosphate <=> Hypoxanthine + alpha-D-Ribose 1-phosphate (R01863, EC 2.4.2.1). Catalysed by purine-nucleoside phosphorylase: EJO50_01305; purine-nucleoside/S-methyl-5'-thioadenosine phosphorylase / adenosine deaminase: pgeF; purine/pyrimidine-nucleoside phosphorylase: EJO50_03780.
6. Hypoxanthine => Xanthine. Reaction R01768 or R01769. No gene is listed for this step.
7. Xanthine => Urate. Reaction R02103 or R02107. No gene is listed for this step.

[Guanine ribonucleotide degradation, GMP => Urate (module M00959, partly present)]
1. GMP => Guanosine. GMP + H2O <=> Guanosine + Orthophosphate (R01227, EC 3.1.3.5). Catalysed by 5'-nucleotidase: EJO50_08935, EJO50_13905; 5'-nucleotidase: EJO50_14710; 5'/3'-nucleotidase: surE.
2. Guanosine <=> Guanine. Guanosine + Orthophosphate <=> Guanine + alpha-D-Ribose 1-phosphate (R02147, EC 2.4.2.1). Catalysed by purine-nucleoside phosphorylase: EJO50_01305; purine-nucleoside/S-methyl-5'-thioadenosine phosphorylase / adenosine deaminase: pgeF; purine/pyrimidine-nucleoside phosphorylase: EJO50_03780.
3. Guanine => Xanthine. Reaction R01676. No gene is listed for this step.
4. Xanthine => Urate. Reaction R02103 or R02107. No gene is listed for this step.

[Further reactions]
- D-Ribose 5-phosphate => 5-Phospho-alpha-D-ribose 1-diphosphate. ATP + D-Ribose 5-phosphate <=> AMP + 5-Phospho-alpha-D-ribose 1-diphosphate (R01049, EC 2.7.6.1). Catalysed by ribose-phosphate pyrophosphokinase: EJO50_01100, EJO50_13325.
- 1-(5'-Phosphoribosyl)-5-amino-4-imidazolecarboxamide <=> 5-Amino-4-imidazolecarboxyamide. 1-(5'-Phosphoribosyl)-5-amino-4-imidazolecarboxamide + Diphosphate <=> 5-Amino-4-imidazolecarboxyamide + 5-Phospho-alpha-D-ribose 1-diphosphate (R04378, EC 2.4.2.7). Catalysed by adenine phosphoribosyltransferase: EJO50_07380.
- AMP => Adenine. AMP + H2O <=> Adenine + D-Ribose 5-phosphate (R00182, EC 3.2.2.4). Catalysed by AMP nucleosidase: EJO50_07170.
- Adenine => Hypoxanthine. Adenine + H2O <=> Hypoxanthine + Ammonia (R01244, EC 3.5.4.2). Catalysed by adenine deaminase: EJO50_00835.
- Hypoxanthine => IMP. IMP + Diphosphate <=> Hypoxanthine + 5-Phospho-alpha-D-ribose 1-diphosphate (R01132, EC 2.4.2.8). Catalysed by hypoxanthine phosphoribosyltransferase: EJO50_07375.
- Adenine <=> Deoxyadenosine. Deoxyadenosine + Orthophosphate <=> Adenine + 2-Deoxy-D-ribose 1-phosphate (R02557, EC 2.4.2.1). Catalysed by purine-nucleoside phosphorylase: EJO50_01305.
- dAMP <=> dADP. ATP + dAMP <=> ADP + dADP (R01547, EC 2.7.4.3). Catalysed by adenylate kinase: EJO50_03270.
- dAMP <=> Deoxyadenosine. dAMP + H2O <=> Deoxyadenosine + Orthophosphate (R02088, EC 3.1.3.5). Catalysed by 5'-nucleotidase: EJO50_08935, EJO50_13905; 5'-nucleotidase: EJO50_14710; 5'/3'-nucleotidase: surE.
- Deoxyadenosine => Deoxyinosine. Deoxyadenosine + H2O <=> Deoxyinosine + Ammonia (R02556, EC 3.5.4.4). Catalysed by adenosine deaminase: EJO50_16025.
- Deoxyinosine <=> Hypoxanthine. Deoxyinosine + Orthophosphate <=> Hypoxanthine + 2-Deoxy-D-ribose 1-phosphate (R02748, EC 2.4.2.1). Catalysed by purine-nucleoside phosphorylase: EJO50_01305.
- AMP <=> Adenine. AMP + Diphosphate <=> Adenine + 5-Phospho-alpha-D-ribose 1-diphosphate (R00190, EC 2.4.2.7). Catalysed by adenine phosphoribosyltransferase: EJO50_07380.
- Adenosine <=> AMP. ATP + Adenosine <=> ADP + AMP (R00185, EC 2.7.1.20). Catalysed by adenosine kinase: EJO50_13915.
- Adenosine <=> Adenine. Adenosine + Orthophosphate <=> Adenine + alpha-D-Ribose 1-phosphate (R01561, EC 2.4.2.1). Catalysed by purine-nucleoside phosphorylase: EJO50_01305; purine-nucleoside/S-methyl-5'-thioadenosine phosphorylase / adenosine deaminase: pgeF; purine/pyrimidine-nucleoside phosphorylase: EJO50_03780.
- Xanthine => Xanthosine 5'-phosphate. Xanthosine 5'-phosphate + Diphosphate <=> Xanthine + 5-Phospho-alpha-D-ribose 1-diphosphate (R02142, EC 2.4.2.8). Catalysed by hypoxanthine phosphoribosyltransferase: EJO50_07375.
- Xanthosine 5'-phosphate => Xanthosine. Xanthosine 5'-phosphate + H2O <=> Xanthosine + Orthophosphate (R02719, EC 3.1.3.5). Catalysed by 5'-nucleotidase: EJO50_08935, EJO50_13905; 5'-nucleotidase: EJO50_14710; 5'/3'-nucleotidase: surE.
- Xanthosine <=> Xanthine. Xanthosine + Orthophosphate <=> Xanthine + alpha-D-Ribose 1-phosphate (R02297, EC 2.4.2.1). Catalysed by purine-nucleoside phosphorylase: EJO50_01305; purine/pyrimidine-nucleoside phosphorylase: EJO50_03780.
- P1,P4-Bis(5'-adenosyl)tetraphosphate => ADP. P1,P4-Bis(5'-adenosyl)tetraphosphate + H2O <=> 2 ADP (R00125, EC 3.6.1.41). Catalysed by bis(5'-nucleosyl)-tetraphosphatase (symmetrical): EJO50_11270.
- ATP => 3',5'-Cyclic AMP. ATP <=> 3',5'-Cyclic AMP + Diphosphate (R00089, EC 4.6.1.1). Catalysed by adenylate cyclase: EJO50_16225, EJO50_17005.
- ATP => dATP. ATP + Formate <=> dATP + CO2 + H2O (R11634, EC 1.1.98.6). Catalysed by ribonucleoside-triphosphate reductase (formate): EJO50_13170.
- Guanine => GMP. GMP + Diphosphate <=> Guanine + 5-Phospho-alpha-D-ribose 1-diphosphate (R01229, EC 2.4.2.8). Catalysed by hypoxanthine phosphoribosyltransferase: EJO50_07375.
- dGTP => dGMP. dGTP + H2O <=> dGMP + Diphosphate (R01855, EC 3.6.1.-). Catalysed by XTP/dITP diphosphohydrolase: rdgB (EJO50_09900).
- dGMP <=> Deoxyguanosine. dGMP + H2O <=> Deoxyguanosine + Orthophosphate (R01968, EC 3.1.3.5). Catalysed by 5'-nucleotidase: EJO50_08935, EJO50_13905; 5'-nucleotidase: EJO50_14710; 5'/3'-nucleotidase: surE.
- dGMP <=> dGDP. ATP + dGMP <=> ADP + dGDP (R02090, EC 2.7.4.8). Catalysed by guanylate kinase: EJO50_01170.
- N6-Succino-2-amino-2'-deoxyadenylate => dZMP. N6-Succino-2-amino-2'-deoxyadenylate <=> dZMP + Fumarate (R12851, EC 4.3.2.2). Catalysed by adenylosuccinate lyase: EJO50_02265.
- dZMP => dZDP. dZMP + ATP <=> dZDP + ADP (R12852, EC 2.7.4.8). Catalysed by guanylate kinase: EJO50_01170.
- dZDP => dZTP. dZDP + ATP <=> dZTP + ADP (R12853, EC 2.7.4.6). Catalysed by nucleoside-diphosphate kinase: EJO50_05730.
- Deoxyguanosine <=> Guanine. Deoxyguanosine + Orthophosphate <=> Guanine + 2-Deoxy-D-ribose 1-phosphate (R01969, EC 2.4.2.1). Catalysed by purine-nucleoside phosphorylase: EJO50_01305.
- dGTP => Deoxyguanosine. dGTP + H2O <=> Deoxyguanosine + Triphosphate (R01856, EC 3.1.5.1). Catalysed by dGTPase: EJO50_10885.
- GTP => Guanosine 3'-diphosphate 5'-triphosphate. ATP + GTP <=> AMP + Guanosine 3'-diphosphate 5'-triphosphate (R00429, EC 2.7.6.5). Catalysed by GTP pyrophosphokinase: EJO50_02220; GTP diphosphokinase / guanosine-3',5'-bis(diphosphate) 3'-diphosphatase: EJO50_01180.
- Guanosine 3'-diphosphate 5'-triphosphate <=> Guanosine 3',5'-bis(diphosphate). Guanosine 3'-diphosphate 5'-triphosphate + H2O <=> Guanosine 3',5'-bis(diphosphate) + Orthophosphate (R03409, EC 3.6.1.11, 3.6.1.40). Catalysed by exopolyphosphatase / guanosine-5'-triphosphate,3'-diphosphate pyrophosphatase: ppx (EJO50_10025).
- Guanosine 3',5'-bis(diphosphate) <=> GDP. Guanosine 3',5'-bis(diphosphate) + H2O <=> GDP + Diphosphate (R00336, EC 3.1.7.2). Catalysed by GTP diphosphokinase / guanosine-3',5'-bis(diphosphate) 3'-diphosphatase: EJO50_01180.
- GTP => 3',5'-Cyclic GMP. GTP <=> 3',5'-Cyclic GMP + Diphosphate (R00434, EC 4.6.1.1). Catalysed by adenylate cyclase: EJO50_16225, EJO50_17005.
- GTP => dGTP. GTP + Formate <=> dGTP + CO2 + H2O (R11633, EC 1.1.98.6). Catalysed by ribonucleoside-triphosphate reductase (formate): EJO50_13170.
- IDP <=> ITP. ATP + IDP <=> ADP + ITP (R00722, EC 2.7.4.6). Catalysed by nucleoside-diphosphate kinase: EJO50_05730.
- ITP => IMP. ITP + H2O <=> IMP + Diphosphate (R00720, EC 3.6.1.66). Catalysed by XTP/dITP diphosphohydrolase: rdgB.
- ADP-ribose => D-Ribose 5-phosphate. ADP-ribose + H2O <=> AMP + D-Ribose 5-phosphate (R01054, EC 3.6.1.13, 3.6.1.-). Catalysed by ADP-ribose diphosphatase: EJO50_00320.
- alpha-D-Ribose 1-phosphate <=> D-Ribose 5-phosphate (R01057, EC 5.4.2.2, 5.4.2.7). Catalysed by phosphoglucomutase: EJO50_01490; phosphopentomutase: EJO50_13690; phosphomannomutase / phosphoglucomutase: EJO50_09505.
- XTP => Xanthosine 5'-phosphate. XTP + H2O <=> Xanthosine 5'-phosphate + Diphosphate (R02720, EC 3.6.1.66). Catalysed by XTP/dITP diphosphohydrolase: rdgB.
- dIDP <=> dITP. ATP + dIDP <=> ADP + dITP (R03530, EC 2.7.4.6). Catalysed by nucleoside-diphosphate kinase: EJO50_05730.
- dITP => 2'-Deoxyinosine 5'-phosphate. dITP + H2O <=> 2'-Deoxyinosine 5'-phosphate + Diphosphate (R03531, EC 3.6.1.66). Catalysed by XTP/dITP diphosphohydrolase: rdgB.
- 3'-AMP => Adenosine. 3'-AMP + H2O <=> Adenosine + Orthophosphate (R01562, EC 3.1.3.6). Catalysed by 5'/3'-nucleotidase: surE.
- Guanosine 3'-phosphate => Guanosine. Guanosine 3'-phosphate + H2O <=> Guanosine + Orthophosphate (R02148, EC 3.1.3.6). Catalysed by 5'/3'-nucleotidase: surE.
- Sulfate => Adenylyl sulfate. ATP + Sulfate <=> Diphosphate + Adenylyl sulfate (R00529, EC 2.7.7.4). Catalysed by sulfate adenylyltransferase subunit 1: cysN (EJO50_13280); sulfate adenylyltransferase subunit 2: cysD (EJO50_13285).

[Modules complete in this genome]
- De novo purine biosynthesis, PRPP + glutamine => IMP (M00048)
- Adenine ribonucleotide biosynthesis, IMP => ADP,ATP (M00049)
- Guanine ribonucleotide biosynthesis, IMP => GDP,GTP (M00050)
- Deoxyribonucleotide biosynthesis, ADP/GDP/CDP/UDP => dATP/dGTP/dCTP/dUTP (M00053)
- PRPP biosynthesis, ribose-5P => PRPP (M00005)
